# Vitamin B6 metabolism - Candidatus Methylopumilus rimovensis
KEGG pathway mrk00750
Organism: Candidatus Methylopumilus rimovensis (Prokaryotes > Bacteria > Betaproteobacteria > Methylopumilus)
The steps and any description are KEGG's general ones. This genome's genes are matched to them by orthology.
Only part of this genome's gene assignments is listed here.
Class: Metabolism > Metabolism of cofactors and vitamins

Pyridoxal phosphate biosynthesis, erythrose-4P => pyridoxal-P (module M00124, partly present):
(1) D-Erythrose 4-phosphate <=> 4-Phospho-D-erythronate. Reaction R01825.
(2) 4-Phospho-D-erythronate <=> 2-Oxo-3-hydroxy-4-phosphobutanoate. Reaction R04210.
(3) 2-Oxo-3-hydroxy-4-phosphobutanoate <=> O-Phospho-4-hydroxy-L-threonine. O-Phospho-4-hydroxy-L-threonine + 2-Oxoglutarate <=> 2-Oxo-3-hydroxy-4-phosphobutanoate + L-Glutamate (R05085, EC 2.6.1.52). Catalysed by phosphoserine aminotransferase: serC (FIT61_03665).
(4) O-Phospho-4-hydroxy-L-threonine => 2-Amino-3-oxo-4-phosphonooxybutyrate. O-Phospho-4-hydroxy-L-threonine + NAD+ <=> 2-Amino-3-oxo-4-phosphonooxybutyrate + NADH + H+ (R05681, EC 1.1.1.262). Catalysed by 4-hydroxythreonine-4-phosphate dehydrogenase: pdxA (FIT61_05070).
(5) 2-Amino-3-oxo-4-phosphonooxybutyrate => 3-Amino-2-oxopropyl phosphate. 2-Amino-3-oxo-4-phosphonooxybutyrate <=> 3-Amino-2-oxopropyl phosphate + CO2 (R07406, EC 1.1.1.262). Catalysed by 4-hydroxythreonine-4-phosphate dehydrogenase: pdxA.
(6) 3-Amino-2-oxopropyl phosphate => Pyridoxine phosphate. 3-Amino-2-oxopropyl phosphate + 1-Deoxy-D-xylulose 5-phosphate <=> Pyridoxine phosphate + Orthophosphate + 2 H2O (R05838, EC 2.6.99.2). Catalysed by pyridoxine 5-phosphate synthase: pdxJ (FIT61_02330).
(7) Pyridoxine phosphate => Pyridoxal phosphate. Reaction R00278.
